MapMan bin: Coenzyme metabolism > iron-sulfur cluster assembly machinery > cytosolic CIA system > assembly phase > electron donor complex > component TAH18
Species: Cucumis sativus L.
Database: MapMan bin assignment (PLAZA 5.0)
Identifier: 7.11.3.1.1.2
Parent bin: Coenzyme metabolism > iron-sulfur cluster assembly machinery > cytosolic CIA system > assembly phase > electron donor complex

Genes assigned to this bin (1):
- CsaV3_4G004300
